Carbohydrate metabolism > sucrose metabolism > triose-phosphate translocation > triose phosphate:phosphate translocator
Triticum turgidum, MapMan bin assignment (PLAZA 5.0)

Identifier: 3.1.1.1
Parent bin: Carbohydrate metabolism > sucrose metabolism > triose-phosphate translocation

Genes assigned to this bin (4):
TRITD3Bv1G074040, TRITD3Av1G070430, TRITD1Av1G026730, TRITD1Bv1G034850
